Phenylalanine metabolism in Amycolatopsis palatopharyngis
Subsystem of 187982.4 (emmamglass/ProbioticsAndWomensHealth), a genome-scale metabolic model of Amycolatopsis palatopharyngis. It holds 34 reactions and 98 genes.
The model file names no subsystems; reactions are grouped by the subsystem or pathway that their identifiers have in BiGG, VMH, KEGG or MetaCyc, so a group may be only a fragment of its pathway.
Gene identifiers with a prefix, such as pseq:AD006_17965, appear to be sequence matches in KEGG and can belong to other species.

- 2-Oxepin-2(3H)-ylideneacetyl-CoA => 2-(1,2-Epoxy-1,2-dihydrophenyl)acetyl-CoA in the cytosol. 2-(1,2-Epoxy-1,2-Dihydrophenyl)Acetyl-Coa Isomerase (EC 5.3.3.18), encoded by pseq:AD006_17965 or amq:AMETH_0949 or sgb:WQO_20530 or dax:FDQ92_13170 or pcon:B0A89_06790 or sphp:LH20_12745 or aalg:AREALGSMS7_02917 or aja:AJAP_03130.
- Caffeoyl-CoA + S-Adenosyl-L-methionine <=> Feruloyl-CoA + S-Adenosyl-homocysteine + H+ in the cytosol. Caffeoyl-CoA O-methyltransferase (EC 2.1.1.104), encoded by mhd:Marky_1547 or rrs:RoseRS_2965.
- L-Glutamate + Phenylpyruvate <=> 2-Oxoglutarate + L-Phenylalanine in the cytosol. Phenylalanine Transaminase (EC 2.6.1.1, 2.6.1.5, 2.6.1.57), encoded by amq:AMETH_5454 or pmad:BAY61_02595 or mdv:C5Q96_00430 or amq:AMETH_5094 or dge:Dgeo_1627 or aab:A4R43_27870.
- O2 + L-Phenylalanine => 2-Phenylacetamide + H2O + CO2 in the cytosol. L-Phenylalanine:Oxygen Oxidoreductase (Decarboxylating) (EC 1.11.1.21, 1.11.1.7, 1.13.12.9), encoded by amq:AMETH_3599 or amq:AMETH_4526.
- H2O + H+ + 2-Phenylacetamide <=> NH3 + PACT in the cytosol. 2-phenylacetamide amidohydrolase (EC 3.5.1.4), encoded by lagg:B0E33_10030 or aoi:AORI_6943 or amq:AMETH_2562 or amyy:YIM_45660.
- PACT + ATP + CoA => PPi + AMP + 2 H+ + Phenylacetyl-CoA in the cytosol. Phenylacetate-Coa Ligase (EC 6.2.1.30), encoded by dba:Dbac_1405 or dalk:DSCA_28400 or dov:DSCO28_35770 or cvc:BKX93_15790 or amq:AMETH_5229 or dwd:DSCW_47150.
- Phenylacetyl-CoA + NADPH + O2 + H+ => 2-(1,2-Epoxy-1,2-dihydrophenyl)acetyl-CoA + H2O + NADP in the cytosol. Phenylacetyl-Coa:Oxygen Oxidoreductase (1,2-Epoxidizing) (EC 1.14.13.149), encoded by amyc:CU254_06285 or aori:SD37_32865 or npn:JI59_20045 or azz:DEW08_02470 or aeb:C6I20_03080 or amyb:BKN51_00495 or sacc:EYD13_14630 or amq:AMETH_5221.
- H2O + 2 Chinone + Phenylacetyl-CoA <=> Phenylglyoxylyl-CoA + 2 Quinol in the cytosol. phenylacetyl-CoA:quinone oxidoreductase (EC 1.17.5.1), encoded by shd:SUTH_01621.
- H2O + Phenylglyoxylyl-CoA => Benzoylformate + CoA + H+ in the cytosol. phenylglyoxylyl-CoA hydrolase (EC 3.1.2.25), encoded by shd:SUTH_01621.
- H2O + Phenylacetyl-CoA => 2-phenylacetate + CoA + H+ in the cytosol. R09840 (EC 3.1.2.-), encoded by amd:AMED_1562.
- L-Phenylalanine + H+ => Phenethylamine + CO2 in the cytosol. L-Phenylalanine Carboxy-Lyase (Phenylethylamine-Forming) (EC 4.1.1.28, 4.1.1.53), encoded by mag:amb2852 or kal:KALB_5849 or magx:XM1_3709 or noa:BKM31_57535 or sen:SACE_2888.
- H2O + O2 + Phenethylamine => alpha-Tolualdehyde + NH3 + H2O2 in the cytosol. Aminephen-Rxn.P (EC 1.4.3.21, 1.4.3.4, 1.4.3.6), encoded by gta:BCM27_12910 or micc:AUP74_02000 or roa:Pd630_LPD02323.
- Hippurate + H2O <=> Benzoate + Glycine in the cytosol. N-Benzoylglycine amidohydrolase (EC 3.5.1.32), encoded by buf:D8682_18605 or ppru:FDP22_01905 or hyr:BSY239_1853 or bam:Bamb_5896 or papi:SG18_20095.
- Pyruvate + Acetaldehyde <=> 4-Hydroxy-2-oxovalerate in the cytosol. 4-Hydroxy-2-Oxopentanoate Pyruvate-Lyase (Acetaldehyde-Forming) (EC 4.1.3.39), encoded by scya:EJ357_31440 or amyb:BKN51_10930.
- Oxopent-4-enoate + H2O <=> 4-Hydroxy-2-oxovalerate in the cytosol. 2-oxopent-4-enoate hydratase (EC 4.2.1.80), encoded by actw:F7P10_40025 or sky:D0C37_31225 or src:M271_09220 or amq:AMETH_5436 or aja:AJAP_01980.
- (3S)-3-Hydroxyadipyl-CoA <=> H2O + 5-Carboxy-2-pentenoyl-CoA in the cytosol. 2,3-Dehydroadipyl-Coa Hydratase (EC 4.2.1.17), encoded by dex:HWD60_13890 or pmad:BAY61_17285 or aori:SD37_13545 or noz:DMB37_11080 or aab:A4R43_22850 or llu:AKJ09_09655 or actw:F7P10_14885 or aori:SD37_13730 or kal:KALB_3200 or aab:A4R43_31305 or aja:AJAP_26220 or lee:DVA44_06730 or aab:A4R43_33245.
- (5Z)-7-carboxy-3-oxohept-5-enoyl-CoA + CoA <=> 5-Carboxy-2-pentenoyl-CoA + Acetyl-CoA in the cytosol. 3-oxo-5,6-dehydrosuberyl-CoA thiolase (EC 2.3.1.16), encoded by pseq:AD006_17965 or amq:AMETH_0949 or sgb:WQO_20530 or dax:FDQ92_13170 or pcon:B0A89_06790 or sphp:LH20_12745 or aalg:AREALGSMS7_02917 or aja:AJAP_03130.
- Acetyl-CoA + Succinyl-CoA <=> 3-Oxoadipyl-CoA + CoA in the cytosol. Succinyl-CoA:acetyl-CoA C-acyltransferase (EC 2.3.1.-, 2.3.1.16, 2.3.1.174), encoded by req:REQ_42640 or aja:AJAP_25740 or nfa:NFA_35170 or actw:F7P10_14910.
- NAD + (3S)-3-Hydroxyadipyl-CoA <=> NADH + H+ + 3-Oxoadipyl-CoA in the cytosol. 3-Hydroxyadipyl-Coa Dehydrogenase (EC 1.1.1.157, 1.1.1.35), encoded by amyy:YIM_03030 or aab:A4R43_22850 or aja:AJAP_06335 or amq:AMETH_6905 or rub:GBA63_04625 or lee:DVA44_06730.
- NAD + CoA + Acetaldehyde <=> NADH + Acetyl-CoA + H+ in the cytosol. Acetaldehyde Dehydrogenase (Acetylating) (EC 1.2.1.10), encoded by src:M271_09215 or span:AWL63_19820 or tsm:ASU32_21620.
- (E)-Cinnamate + NADH + O2 + H+ => cis-3-(3-Carboxyethenyl)-3,5-cyclohexadiene-1,2-diol + NAD in the cytosol. trans-Cinnamate,NADH:oxygen oxidoreductase (2,3-hydroxylating) (EC 1.14.12.19), encoded by msed:E3O41_13990 or sace:GIY23_13945 or sro:Sros_1897 or amyb:BKN51_23750 or tro:trd_A0838 or scya:EJ357_07055.
- NAD + cis-3-(3-Carboxyethenyl)-3,5-cyclohexadiene-1,2-diol => 2,3-dihydroxicinnamic acid + NADH + H+ in the cytosol. (2E)-3-(Cis-5,6-Dihydroxycyclohexa-1,3-Dien-1-Yl)Prop-2-Enoate:Nad+ Oxidoreductase (EC 1.3.1.87), encoded by gbi:PG2T_08585.
- 2,3-dihydroxicinnamic acid + O2 => 2-Hydroxy-6-ketononatrienedioate + H+ in the cytosol. 2,3-dihydroxycinnamate 1,2-dioxygenase (EC 1.13.11.16), encoded by amq:AMETH_1850.
- 2-Hydroxy-6-ketononatrienedioate + H2O => Fumarate + Oxopent-4-enoate + H+ in the cytosol. 2-hydroxy-6-ketononotrienedioate hydrolase (EC 3.7.1.-, 3.7.1.14), encoded by amq:AMETH_1857 or scu:SCE1572_28500.
- NADH + H+ + (E)-Cinnamate <=> Phenylpropanoate + NAD in the cytosol. Phenylpropanoate:NAD+ delta2-oxidoreductase (EC 1.3.1.31), encoded by sanw:G7063_03600.
- Phenylpropanoate + NADH + O2 + H+ => cis-3-(3-carboxyethyl)-3,5-cyclohexadiene-1,2-diol + NAD in the cytosol. 3-phenylpropanoate,NADH:oxygen oxidoreductase (2,3-hydroxylating) (EC 1.14.12.19), encoded by msed:E3O41_13990 or sace:GIY23_13945 or sro:Sros_1897 or amyb:BKN51_23750 or tro:trd_A0838 or scya:EJ357_07055.
- NAD + cis-3-(3-carboxyethyl)-3,5-cyclohexadiene-1,2-diol => NADH + H+ + 2,3-Dihydroxyphenylpropanoate in the cytosol. 3-(Cis-5,6-Dihydroxycyclohexa-1,3-Dien-1-Yl)Propanoate:Nad+ Oxidoreductase (EC 1.3.1.87), encoded by gbi:PG2T_08585.
- 2,3-Dihydroxyphenylpropanoate + O2 => H+ + 2-Hydroxy-6-oxonona-2,4-diene-1,9-dioate in the cytosol. 2,3-dihydroxypheylpropionate 1,2-dioxygenase (EC 1.13.11.16), encoded by amq:AMETH_1850.
- 2-Hydroxy-6-oxonona-2,4-diene-1,9-dioate + H2O => Succinate + H+ + Oxopent-4-enoate in the cytosol. 2-Hydroxy-6-Oxonona-2,4-Diene-1,9-Dioate Succinylhydrolase (EC 3.7.1.-, 3.7.1.14), encoded by amq:AMETH_1857 or scu:SCE1572_28500.
- O2 + Phenylpyruvate => 2-Hydroxyphenylacetate + CO2 in the cytosol. Phenylpyruvate Dioxygenase (EC 1.13.11.27), encoded by salo:EF888_13030 or pmad:BAY61_18755 or amyc:CU254_33000.
- 2-Oxepin-2(3H)-ylideneacetyl-CoA + H2O <=> (5Z)-3,8-dioxooct-5-enoyl-CoA in the cytosol. 2-oxepin-2(3H)-ylideneacetyl-CoA hydrolyase (EC 3.3.2.12, 3.7.1.16), encoded by aoi:AORI_1647.
- (5Z)-3,8-dioxooct-5-enoyl-CoA + H2O + NADP <=> (5Z)-7-carboxy-3-oxohept-5-enoyl-CoA + NADPH + 2 H+ in the cytosol. 3-Oxo-5,6-Dehydrosuberyl-Coa Semialdehyde:Nadp+ Oxidoreductase (EC 1.17.1.7, 1.2.1.91), encoded by aoi:AORI_1647.
- Dihydro-3-coumaric acid + NADH + O2 + H+ => H2O + NAD + 2,3-Dihydroxyphenylpropanoate in the cytosol. 3-(3-Hydroxyphenyl)Propanoate,Nadh:Oxygen Oxidoreductase (2-Hydroxylating) (EC 1.14.13.127), encoded by noa:BKM31_20715.
- 3-Coumaric acid + NADH + O2 + H+ => H2O + NAD + 2,3-dihydroxicinnamic acid in the cytosol. (2E)-3-(3-Hydroxyphenyl)Prop-2-Enoate,Nadh:Oxygen Oxidoreductase (2-Hydroxylating) (EC 1.14.13.127), encoded by noa:BKM31_20715.